Organism: Brachypodium distachyon
Source: MapMan bin assignment (PLAZA 5.0)

Import karyopherin (4):
LOC100846088, LOC100845736, LOC100823374, LOC100838786

Export karyopherin (1):
LOC100842736

Export karyopherin (1):
LOC100830083

Karyopherin (1):
- LOC100839622 (exportin-4)

Karyopherin (1):
LOC100833381

Export karyopherin (2):
LOC100841022, LOC100843137

Karyopherin (2):
LOC100825040, LOC100840542

Karyopherin (2):
Bradi1g78826, LOC100846341

Import karyopherin (3):
- LOC100827513 (importin subunit beta-1)
- LOC100829120 (importin subunit beta-1)
- LOC100845669 (importin subunit beta-1)

Import karyopherin (1):
LOC100838433

Import karyopherin (2):
- LOC100821182 (importin-5)
- LOC100843009 (importin-5)

Import karyopherin (1):
- LOC100826070 (importin-4)

Import karyopherin (1):
LOC100834065

Import karyopherin (1):
LOC100840594

Import karyopherin (2):
- LOC100838405 (importin beta-like SAD2)
- LOC100843521 (importin beta-like SAD2)

Export karyopherin (1):
LOC100833436

MapMan bin: Protein translocation > nucleus > nucleocytoplasmic transport > cargo receptor activities
Identifier: 23.5.1.2
Parent bin: Protein translocation > nucleus > nucleocytoplasmic transport
Child terms with annotated genes: Protein translocation > nucleus > nucleocytoplasmic transport > cargo receptor activities > import karyopherin (IMPA) (4); Protein translocation > nucleus > nucleocytoplasmic transport > cargo receptor activities > export karyopherin (XPO2) (1); Protein translocation > nucleus > nucleocytoplasmic transport > cargo receptor activities > export karyopherin (XPO3/XPOT) (1); Protein translocation > nucleus > nucleocytoplasmic transport > cargo receptor activities > transport karyopherin (XPO4) (1); Protein translocation > nucleus > nucleocytoplasmic transport > cargo receptor activities > transport karyopherin (XPO5) (1); Protein translocation > nucleus > nucleocytoplasmic transport > cargo receptor activities > export karyopherin (XPO7) (2); Protein translocation > nucleus > nucleocytoplasmic transport > cargo receptor activities > transport karyopherin (TNPO3) (2); Protein translocation > nucleus > nucleocytoplasmic transport > cargo receptor activities > transport karyopherin (PLANTKAP) (2); Protein translocation > nucleus > nucleocytoplasmic transport > cargo receptor activities > import karyopherin (IMB1) (3); Protein translocation > nucleus > nucleocytoplasmic transport > cargo receptor activities > import karyopherin (IMB2) (1); Protein translocation > nucleus > nucleocytoplasmic transport > cargo receptor activities > import karyopherin (IMB3) (2); Protein translocation > nucleus > nucleocytoplasmic transport > cargo receptor activities > import karyopherin (IMB4) (1); Protein translocation > nucleus > nucleocytoplasmic transport > cargo receptor activities > import karyopherin (IMB5) (1); Protein translocation > nucleus > nucleocytoplasmic transport > cargo receptor activities > import karyopherin (KA120) (1); Protein translocation > nucleus > nucleocytoplasmic transport > cargo receptor activities > import karyopherin (SAD2/EMA1) (2); Protein translocation > nucleus > nucleocytoplasmic transport > cargo receptor activities > export karyopherin (XPO1) (1)
